Organism: Actinidia chinensis
Source: MapMan bin assignment (PLAZA 5.0)

Acetolactate synthase complex (6):
Actinidia25568, Actinidia18403, Actinidia40012, Actinidia36724, Actinidia26710, Actinidia05854

Reductoisomerase (1):
Actinidia10971

Dehydratase (2):
Actinidia34623, Actinidia35951

Valine/leucine/isoleucine aminotransferase (5):
Actinidia19282 Actinidia10237 Actinidia11954 Actinidia36412 Actinidia04062

Leucine (7):
Actinidia03218 Actinidia08952 Actinidia10839 Actinidia14607 Actinidia25438 Actinidia31515 Actinidia35902

MapMan bin: Amino acid metabolism > biosynthesis > pyruvate family > pyruvate-derived amino acids
Identifier: 4.1.3.2
Parent bin: Amino acid metabolism > biosynthesis > pyruvate family
Child terms with annotated genes: Amino acid metabolism > biosynthesis > pyruvate family > pyruvate-derived amino acids > acetolactate synthase complex (6); Amino acid metabolism > biosynthesis > pyruvate family > pyruvate-derived amino acids > ketol-acid reductoisomerase (1); Amino acid metabolism > biosynthesis > pyruvate family > pyruvate-derived amino acids > dihydroxy-acid dehydratase (2); Amino acid metabolism > biosynthesis > pyruvate family > pyruvate-derived amino acids > valine/leucine/isoleucine aminotransferase (5); Amino acid metabolism > biosynthesis > pyruvate family > pyruvate-derived amino acids > leucine (7)
